AGORA2 Streptococcus macedonicus ACA DC 198: Glycerophospholipid metabolism
Organism: Streptococcus macedonicus ACA DC 198
115 reactions and 12 genes.

reaction | equation | compartment | EC | gene rule | PMID
14-methyl-hexa-decanoyl-ACP[acyl-carrier-protein] transferase | 14-methyl-hexa-decanoyl-ACP + CoA <-> acyl carrier protein + fa12coa,Anteiso-C17:0 CoA Anteisoheptadecanoyl-CoA | cytosol | 2.3.1.180 | SMA_RS02050 | -
2-methylbutanoyl-CoA[acyl-carrier-protein] transferase | 2-methylbutanoyl-CoA(4-) + acyl carrier protein <-> 2-methylbutanoyl-ACP,2-methylbutyryl-ACP + CoA | cytosol | 2.3.1.180 | SMA_RS02050 | -
12-methyl-tetra-decanoyl-ACP[acyl-carrier-protein] transferase | 12-methyl-tetra-decanoyl-ACP + CoA <-> acyl carrier protein + fa4coa,Anteiso-C15:0 CoA Anteisopentadecanoyl-CoA | cytosol | 2.3.1.180 | SMA_RS02050 | -
2-methylpropionyl-CoA[acyl-carrier-protein] transferase | acyl carrier protein + isobutyryl-CoA(4-) <-> 2-methylpropionyl-ACP,isobutyryl-ACP + CoA | cytosol | 2.3.1.180 | SMA_RS02050 | -
14-methyl-pentadecanoyl-ACP[acyl-carrier-protein] transferase | 14-methyl-pentadecanoyl-ACP + CoA <-> acyl carrier protein + fa6coa,Iso-C16:0 CoA Isohexadecanoyl-CoA | cytosol | 2.3.1.180 | SMA_RS02050 | -
15-methyl-hexa-decanoyl-ACP[acyl-carrier-protein] transferase | 15-methyl-hexa-decanoyl-ACP + CoA <-> acyl carrier protein + fa11coa, Iso-C17:0 CoA Isoheptadecanoyl-CoA | cytosol | 2.3.1.180 | SMA_RS02050 | -
13-methyl-tetra-decanoyl-ACP[acyl-carrier-protein] transferase | 13-methyl-tetra-decanoyl-ACP + CoA <-> acyl carrier protein + fa3coa,Iso-C15:0 CoA Isopentadecanoyl-CoA | cytosol | 2.3.1.180 | SMA_RS02050 | -
12-methyl-tridecanoyl-ACP[acyl-carrier-protein] transferase | 12-methyl-tridecanoyl-ACP + CoA <-> acyl carrier protein + fa1coa,Iso-C14:0 CoA Isotetradecanoyl-CoA | cytosol | 2.3.1.180 | SMA_RS02050 | -
3-methylbutanoyl-CoA[acyl-carrier-protein] transferase | acyl carrier protein + Isovaleryl-CoA <-> 3-methylbutanoyl-ACP,isovaleryl-ACP + CoA | cytosol | 2.3.1.180 | SMA_RS02050 | -
hexadecanoyl-ACP[acyl-carrier-protein] transferase | CoA + Palmitoyl-ACP (n-C16:0ACP) <-> acyl carrier protein + Palmitoyl-CoA (n-C16:0CoA) | cytosol | 2.3.1.180 | SMA_RS02050 | -
stearyl-ACP[acyl-carrier-protein] transferase | CoA + Octadecanoyl-ACP (n-C18:0ACP) <-> acyl carrier protein + Stearoyl-CoA (n-C18:0CoA) | cytosol | 2.3.1.180 | SMA_RS02050 | -
tetradecanoyl-ACP[acyl-carrier-protein] transferase | CoA + Myristoyl-ACP (n-C14:0ACP) <-> acyl carrier protein + Tetradecanoyl-CoA (n-C14:0CoA) | cytosol | 2.3.1.180 | SMA_RS02050 | -
myristoyl-1-acylglycerol-3-phosphate O-acyltransferase | 1-tetradecanoyl-sn-glycerol 3-phosphate + Tetradecanoyl-CoA (n-C14:0CoA) -> CoA + 1,2-ditetradecanoyl-sn-glycerol 3-phosphate | cytosol | 2.3.1.51 | SMA_RS03295 | -
CDP-diacylglycerol synthetase (n-C14:0) | CTP + H+ + 1,2-ditetradecanoyl-sn-glycerol 3-phosphate -> CDP-1,2-ditetradecanoylglycerol + Diphosphate | cytosol | 2.7.7.41 | SMA_RS01340 | -
Phosphatidylglycerol synthase (n-C14:0) | CDP-1,2-ditetradecanoylglycerol + Glycerol 3-phosphate -> CMP + H+ + Phosphatidylglycerophosphate (ditetradecanoyl, n-C14:0) | cytosol | 2.7.8.5 | SMA_RS10405 | -
phosphatidylglycerol phosphate phosphatase (n-C14:0) | H2O + Phosphatidylglycerophosphate (ditetradecanoyl, n-C14:0) -> Phosphatidylglycerol (ditetradecanoyl, n-C14:0) + phosphate | cytosol | 3.1.3.27 | SMA_RS11130 | -
myristoyl-cardiolipin synthase | 2 Phosphatidylglycerol (ditetradecanoyl, n-C14:0) <-> cardiolipin (tetratetradecanoyl, n-C14:0) + Glycerol | cytosol | 2.7.8.- | SMA_RS05170 | -
palmitoyl-cardiolipin synthase | 2 Phosphatidylglycerol (dihexadecanoyl, n-C16:0) <-> cardiolipin (tetrahexadecanoyl, n-C16:0) + Glycerol | cytosol | 2.7.8.- | SMA_RS05170 | -
stearoyl-cardiolipin synthase | 2 Phosphatidylglycerol (dioctadecanoyl, n-C18:0) <-> cardiolipin (tetraoctadecanoyl, n-C18:0) + Glycerol | cytosol | 2.7.8.- | SMA_RS05170 | -
anteisopentadecanoyl-cardiolipin synthase | 2 Phosphatidylglycerol (12-methyl-tetradecanoyl, anteiso-C15) <-> cardiolipin (12-methyl-tetradecanoyl, anteiso-C15) + Glycerol | cytosol | 2.7.8.- | SMA_RS05170 | -
anteisoheptadecanoyl-cardiolipin synthase | 2 Phosphatidylglycerol (14-methyl-hexadecanoyl, anteiso-C17) <-> cardiolipin (14-methyl-hexadecanoyl, anteiso-C17) + Glycerol | cytosol | 2.7.8.- | SMA_RS05170 | -
isotetradecanoyl-cardiolipin synthase | 2 Phosphatidylglycerol (12-methyltridecanoyl, iso-C14) <-> cardiolipin (12-methyl-tridecanoyl, iso-C14) + Glycerol | cytosol | 2.7.8.- | SMA_RS05170 | -
isopentadecanoyl-cardiolipin synthase | 2 Phosphatidylglycerol (13-methyltetradecanoyl, iso-C15) <-> cardiolipin (13-methyl-tetradecanoyl, iso-C15) + Glycerol | cytosol | 2.7.8.- | SMA_RS05170 | -
isohexadecanoyl-cardiolipin synthase | 2 Phosphatidylglycerol (14-methylpentadecanoyl, iso-C16) <-> cardiolipin (14-methyl-pentadecanoyl, iso-C16) + Glycerol | cytosol | 2.7.8.- | SMA_RS05170 | -
isoheptadecanoyl-cardiolipin synthase | 2 Phosphatidylglycerol (15-methyl-hexadecanoyl, iso-C17) <-> cardiolipin (15-methyl-hexadecanoyl, iso-C17) + Glycerol | cytosol | 2.7.8.- | SMA_RS05170 | -
stearoyl-1-acylglycerol-3-phosphate O-acyltransferase | 1-octadecanoyl-sn-glycerol 3-phosphate + Stearoyl-CoA (n-C18:0CoA) -> CoA + 1,2-dioctadecanoyl-sn-glycerol 3-phosphate | cytosol | 2.3.1.51 | SMA_RS03295 | -
CDP-diacylglycerol synthetase (n-C18:0) | CTP + H+ + 1,2-dioctadecanoyl-sn-glycerol 3-phosphate -> CDP-1,2-dioctadecanoylglycerol + Diphosphate | cytosol | 2.7.7.41 | SMA_RS01340 | -
Phosphatidylglycerol synthase (n-C18:0) | CDP-1,2-dioctadecanoylglycerol + Glycerol 3-phosphate -> CMP + H+ + Phosphatidylglycerophosphate (dioctadecanoyl, n-C18:0) | cytosol | 2.7.8.5 | SMA_RS10405 | -
phosphatidylglycerol phosphate phosphatase (n-C18:0) | H2O + Phosphatidylglycerophosphate (dioctadecanoyl, n-C18:0) -> Phosphatidylglycerol (dioctadecanoyl, n-C18:0) + phosphate | cytosol | 3.1.3.27 | SMA_RS11130 | -
Phosphatidylserine syntase (n-C18:0) | CDP-1,2-dioctadecanoylglycerol + L-serine -> CMP + H+ + phosphatidylserine (dioctadecanoyl, n-C18:0) | cytosol | 2.7.8.8 | - | -
Phosphatidylserine decarboxylase (n-C18:0) | H+ + phosphatidylserine (dioctadecanoyl, n-C18:0) -> CO2 + phosphatidylethanolamine (dioctadecanoyl, n-C18:0) | cytosol | 4.1.1.65 | - | -
palmitoyl-1-acylglycerol-3-phosphate O-acyltransferase | 1-hexadecanoyl-sn-glycerol 3-phosphate + Palmitoyl-CoA (n-C16:0CoA) -> CoA + 1,2-dihexadecanoyl-sn-glycerol 3-phosphate | cytosol | 2.3.1.51 | SMA_RS03295 | -
CDP-diacylglycerol synthetase (n-C16:0) | CTP + H+ + 1,2-dihexadecanoyl-sn-glycerol 3-phosphate -> CDP-1,2-dihexadecanoylglycerol + Diphosphate | cytosol | 2.7.7.41 | SMA_RS01340 | -
Phosphatidylglycerol synthase (n-C16:0) | CDP-1,2-dihexadecanoylglycerol + Glycerol 3-phosphate -> CMP + H+ + Phosphatidylglycerophosphate (dihexadecanoyl, n-C16:0) | cytosol | 2.7.8.5 | SMA_RS10405 | -
phosphatidylglycerol phosphate phosphatase (n-C16:0) | H2O + Phosphatidylglycerophosphate (dihexadecanoyl, n-C16:0) -> Phosphatidylglycerol (dihexadecanoyl, n-C16:0) + phosphate | cytosol | 3.1.3.27 | SMA_RS11130 | -
isotetradecanoyl-1-acylglycerol-3-phosphate O-acyltransferase | 1-isotetradecanoyl-sn-glycerol 3-phosphate (12-methyl-tridecanoyl, iso-C14) + fa1coa,Iso-C14:0 CoA Isotetradecanoyl-CoA -> CoA + H+ + 1,2-diisotetradecanoyl-sn-glycerol 3-phosphate (12-methyl-tridecanoyl, iso-C14) | cytosol | 2.3.1.51 | SMA_RS03295 | -
isotetradecanoyl-phosphatidate cytidylyltransferase | CTP + H+ + 1,2-diisotetradecanoyl-sn-glycerol 3-phosphate (12-methyl-tridecanoyl, iso-C14) -> CDP-1,2-diisotetradecanoylglycerol (12-methyl-tridecanoyl, iso-C14) + Diphosphate | cytosol | 2.7.7.41 | SMA_RS01340 | -
isotetradecanoyl-CDPdiacylglycerolsn-glycerol-3-phosphate 3-phosphatidyltransferase | CDP-1,2-diisotetradecanoylglycerol (12-methyl-tridecanoyl, iso-C14) + Glycerol 3-phosphate -> CMP + H+ + Phosphatidylglycerophosphate (12-methyltridecanoyl, iso-C14) | cytosol | 2.7.8.5 | SMA_RS10405 | -
isotetradecanoyl-Phosphatidylglycerophosphate phosphohydrolase | H2O + Phosphatidylglycerophosphate (12-methyltridecanoyl, iso-C14) -> Phosphatidylglycerol (12-methyltridecanoyl, iso-C14) + phosphate | cytosol | 3.1.3.27 | SMA_RS11130 | -
isotetradecanoyl-glycerol-3-phosphate O-acyltransferase | Glycerol 3-phosphate + H+ + fa1coa,Iso-C14:0 CoA Isotetradecanoyl-CoA -> 1-isotetradecanoyl-sn-glycerol 3-phosphate (12-methyl-tridecanoyl, iso-C14) + CoA | cytosol | 2.3.1.15 | SMA_RS04500 and SMA_RS00230 | -
isopentadecanoyl-1-acylglycerol-3-phosphate O-acyltransferase | 1-isopentadecanoyl-sn-glycerol 3-phosphate (13-methyl-tetradecanoyl, iso-C15) + fa3coa,Iso-C15:0 CoA Isopentadecanoyl-CoA -> CoA + H+ + 1,2-diisopentadecanoyl-sn-glycerol 3-phosphate (13-methyl-tetradecanoyl, iso-C15) | cytosol | 2.3.1.51 | SMA_RS03295 | -
isopentadecanoyl-phosphatidate cytidylyltransferase | CTP + H+ + 1,2-diisopentadecanoyl-sn-glycerol 3-phosphate (13-methyl-tetradecanoyl, iso-C15) -> CDP-1,2-diisopentadecanoylglycerol (13-methyl-tetradecanoyl, iso-C15) + Diphosphate | cytosol | 2.7.7.41 | SMA_RS01340 | -
isopentadecanoyl-CDPdiacylglycerolsn-glycerol-3-phosphate 3-phosphatidyltransferase | CDP-1,2-diisopentadecanoylglycerol (13-methyl-tetradecanoyl, iso-C15) + Glycerol 3-phosphate -> CMP + H+ + Phosphatidylglycerophosphate (13-methyltetradecanoyl, iso-C15) | cytosol | 2.7.8.5 | SMA_RS10405 | -
isopentadecanoyl-Phosphatidylglycerophosphate phosphohydrolase | H2O + Phosphatidylglycerophosphate (13-methyltetradecanoyl, iso-C15) -> Phosphatidylglycerol (13-methyltetradecanoyl, iso-C15) + phosphate | cytosol | 3.1.3.27 | SMA_RS11130 | -
isopentadecanoyl-glycerol-3-phosphate O-acyltransferase | Glycerol 3-phosphate + H+ + fa3coa,Iso-C15:0 CoA Isopentadecanoyl-CoA -> 1-isopentadecanoyl-sn-glycerol 3-phosphate (13-methyl-tetradecanoyl, iso-C15) + CoA | cytosol | 2.3.1.15 | SMA_RS04500 and SMA_RS00230 | -
isoheptadecanoyl-1-acylglycerol-3-phosphate O-acyltransferase | 1-isoheptadecanoyl-sn-glycerol 3-phosphate (15-methyl-hexadecanoyl, iso-C17) + fa11coa, Iso-C17:0 CoA Isoheptadecanoyl-CoA -> CoA + 1,2-diisoheptadecanoyl-sn-glycerol 3-phosphate (15-methyl-hexadecanoyl, iso-C17) | cytosol | 2.3.1.51 | SMA_RS03295 | -
isoheptadecanoyl-phosphatidate cytidylyltransferase | CTP + H+ + 1,2-diisoheptadecanoyl-sn-glycerol 3-phosphate (15-methyl-hexadecanoyl, iso-C17) -> CDP-1,2-diisoheptadecanoylglycerol (15-methyl-hexadecanoyl, iso-C17) + Diphosphate | cytosol | 2.7.7.41 | SMA_RS01340 | -
isoheptadecanoyl-CDPdiacylglycerolsn-glycerol-3-phosphate 3-phosphatidyltransferase | CDP-1,2-diisoheptadecanoylglycerol (15-methyl-hexadecanoyl, iso-C17) + Glycerol 3-phosphate -> CMP + H+ + Phosphatidylglycerophosphate (15-methyl-hexadecanoyl, iso-C17) | cytosol | 2.7.8.5 | SMA_RS10405 | -
isoheptadecanoyl-Phosphatidylglycerophosphate phosphohydrolase | H2O + Phosphatidylglycerophosphate (15-methyl-hexadecanoyl, iso-C17) -> Phosphatidylglycerol (15-methyl-hexadecanoyl, iso-C17) + phosphate | cytosol | 3.1.3.27 | SMA_RS11130 | -
isoheptadecanoyl-CDPdiacylglycerol-serine O-phosphatidyltransferase | CDP-1,2-diisoheptadecanoylglycerol (15-methyl-hexadecanoyl, iso-C17) + L-serine -> CMP + H+ + Phosphatidylserine (15-methyl-hexadecanoyl, iso-C17) | cytosol | 2.7.8.8 | - | -
isoheptadecanoyl-phosphatidylserine decarboxylase | H+ + Phosphatidylserine (15-methyl-hexadecanoyl, iso-C17) -> CO2 + Phosphatidylethanolamine (15-methyl-hexadecanoyl, iso-C17) | cytosol | 4.1.1.65 | - | -
isoheptadecanoyl-glycerol-3-phosphate O-acyltransferase | Glycerol 3-phosphate + fa11coa, Iso-C17:0 CoA Isoheptadecanoyl-CoA -> 1-isoheptadecanoyl-sn-glycerol 3-phosphate (15-methyl-hexadecanoyl, iso-C17) + CoA | cytosol | 2.3.1.15 | SMA_RS00230 and SMA_RS04500 | -
isohexadecanoyl-1-acylglycerol-3-phosphate O-acyltransferase | 1-isohexadecanoyl-sn-glycerol 3-phosphate (14-methyl-pentadecanoyl, iso-C16) + fa6coa,Iso-C16:0 CoA Isohexadecanoyl-CoA -> CoA + H+ + 1,2-diisohexadecanoyl-sn-glycerol 3-phosphate (14-methyl-pentadecanoyl, iso-C16) | cytosol | 2.3.1.51 | SMA_RS03295 | -
isohexadecanoyl-phosphatidate cytidylyltransferase | CTP + H+ + 1,2-diisohexadecanoyl-sn-glycerol 3-phosphate (14-methyl-pentadecanoyl, iso-C16) -> CDP-1,2-diisohexadecanoylglycerol (14-methyl-pentadecanoyl, iso-C16) + Diphosphate | cytosol | 2.7.7.41 | SMA_RS01340 | -
isohexadecanoyl-CDPdiacylglycerolsn-glycerol-3-phosphate 3-phosphatidyltransferase | CDP-1,2-diisohexadecanoylglycerol (14-methyl-pentadecanoyl, iso-C16) + Glycerol 3-phosphate -> CMP + H+ + Phosphatidylglycerophosphate (14-methylpentadecanoyl, iso-C16) | cytosol | 2.7.8.5 | SMA_RS10405 | -
isohexadecanoyl-Phosphatidylglycerophosphate phosphohydrolase | H2O + Phosphatidylglycerophosphate (14-methylpentadecanoyl, iso-C16) -> Phosphatidylglycerol (14-methylpentadecanoyl, iso-C16) + phosphate | cytosol | 3.1.3.27 | SMA_RS11130 | -
isohexadecanoyl-glycerol-3-phosphate O-acyltransferase | Glycerol 3-phosphate + H+ + fa6coa,Iso-C16:0 CoA Isohexadecanoyl-CoA -> 1-isohexadecanoyl-sn-glycerol 3-phosphate (14-methyl-pentadecanoyl, iso-C16) + CoA | cytosol | 2.3.1.15 | SMA_RS04500 and SMA_RS00230 | -
anteisopentadecanoyl-1-acylglycerol-3-phosphate O-acyltransferase | 1-anteisopentadecanoyl-sn-glycerol 3-phosphate (12-methyl-tetradecanoyl, anteiso-C15) + fa4coa,Anteiso-C15:0 CoA Anteisopentadecanoyl-CoA -> CoA + H+ + 1,2-dianteisopentadecanoyl-sn-glycerol 3-phosphate (12-methyl-tetradecanoyl, anteiso-C15) | cytosol | 2.3.1.51 | SMA_RS03295 | -
anteisopentadecanoyl-phosphatidate cytidylyltransferase | CTP + H+ + 1,2-dianteisopentadecanoyl-sn-glycerol 3-phosphate (12-methyl-tetradecanoyl, anteiso-C15) -> CDP-1,2-dianteisopentadecanoylglycerol (12-methyl-tetradecanoyl, anteiso-C15) + Diphosphate | cytosol | 2.7.7.41 | SMA_RS01340 | -
anteisopentadecanoyl-CDPdiacylglycerolsn-glycerol-3-phosphate 3-phosphatidyltransferase | CDP-1,2-dianteisopentadecanoylglycerol (12-methyl-tetradecanoyl, anteiso-C15) + Glycerol 3-phosphate -> CMP + H+ + Phosphatidylglycerophosphate (12-methyl-tetradecanoyl, anteiso-C15) | cytosol | 2.7.8.5 | SMA_RS10405 | -
anteisopentadecanoyl-Phosphatidylglycerophosphate phosphohydrolase | H2O + Phosphatidylglycerophosphate (12-methyl-tetradecanoyl, anteiso-C15) -> Phosphatidylglycerol (12-methyl-tetradecanoyl, anteiso-C15) + phosphate | cytosol | 3.1.3.27 | SMA_RS11130 | -
anteisopentadecanoyl-glycerol-3-phosphate O-acyltransferase | fa4coa,Anteiso-C15:0 CoA Anteisopentadecanoyl-CoA + Glycerol 3-phosphate + H+ -> 1-anteisopentadecanoyl-sn-glycerol 3-phosphate (12-methyl-tetradecanoyl, anteiso-C15) + CoA | cytosol | 2.3.1.15 | SMA_RS00230 and SMA_RS04500 | -
anteisoheptadecanoyl-1-acylglycerol-3-phosphate O-acyltransferase | 1-anteisoheptadecanoyl-sn-glycerol 3-phosphate (14-methyl-hexadecanoyl, anteiso-C17) + fa12coa,Anteiso-C17:0 CoA Anteisoheptadecanoyl-CoA -> CoA + 1,2-dianteisoheptadecanoyl-sn-glycerol 3-phosphate (14-methyl-hexadecanoyl, anteiso-C17) | cytosol | 2.3.1.51 | SMA_RS03295 | -
anteisoheptadecanoyl-phosphatidate cytidylyltransferase | CTP + H+ + 1,2-dianteisoheptadecanoyl-sn-glycerol 3-phosphate (14-methyl-hexadecanoyl, anteiso-C17) -> CDP-1,2-dianteisoheptadecanoylglycerol (14-methyl-hexadecanoyl, anteiso-C17) + Diphosphate | cytosol | 2.7.7.41 | SMA_RS01340 | -
anteisoheptadecanoyl-CDPdiacylglycerolsn-glycerol-3-phosphate 3-phosphatidyltransferase | CDP-1,2-dianteisoheptadecanoylglycerol (14-methyl-hexadecanoyl, anteiso-C17) + Glycerol 3-phosphate -> CMP + H+ + Phosphatidylglycerophosphate (14-methyl-hexadecanoyl, anteiso-C17) | cytosol | 2.7.8.5 | SMA_RS10405 | -
anteisoheptadecanoyl-Phosphatidylglycerophosphate phosphohydrolase | H2O + Phosphatidylglycerophosphate (14-methyl-hexadecanoyl, anteiso-C17) -> Phosphatidylglycerol (14-methyl-hexadecanoyl, anteiso-C17) + phosphate | cytosol | 3.1.3.27 | SMA_RS11130 | -
anteisoheptadecanoyl-CDPdiacylglycerol-serine O-phosphatidyltransferase | CDP-1,2-dianteisoheptadecanoylglycerol (14-methyl-hexadecanoyl, anteiso-C17) + L-serine -> CMP + H+ + Phosphatidylserine (14-methyl-hexadecanoyl, anteiso-C17) | cytosol | 2.7.8.8 | - | -
anteisoheptadecanoyl-phosphatidylserine decarboxylase | H+ + Phosphatidylserine (14-methyl-hexadecanoyl, anteiso-C17) -> CO2 + Phosphatidylethanolamine (14-methyl-hexadecanoyl, anteiso-C17) | cytosol | 4.1.1.65 | - | -
anteisoheptadecanoyl-glycerol-3-phosphate O-acyltransferase | fa12coa,Anteiso-C17:0 CoA Anteisoheptadecanoyl-CoA + Glycerol 3-phosphate -> 1-anteisoheptadecanoyl-sn-glycerol 3-phosphate (14-methyl-hexadecanoyl, anteiso-C17) + CoA | cytosol | 2.3.1.15 | SMA_RS04500 and SMA_RS00230 | -
apolipoprotein N acyl transferase | Acetyl-CoA + H2O + 2,3,4,5-Tetrahydrodipicolinate <-> N Acetyl L 2 amino 6 oxopimelate + CoA | cytosol | 2.3.1.- | SMA_RS09910 | -
diacylglycerol kinase (n-C12:0) | 1,2-Diacyl-sn-glycerol (didodecanoyl, n-C12:0) + ATP -> ADP + H+ + 1,2-didodecanoyl-sn-glycerol 3-phosphate | cytosol | 2.7.1.107 | SMA_RS07815 | -
CDP-diacylglycerol synthetase (n-C12:0) | CTP + H+ + 1,2-didodecanoyl-sn-glycerol 3-phosphate -> CDP-1,2-didodecanoylglycerol + Diphosphate | cytosol | 2.7.7.41 | SMA_RS01340 | -
Phosphatidylglycerol synthase (n-C12:0) | CDP-1,2-didodecanoylglycerol + Glycerol 3-phosphate -> CMP + H+ + Phosphatidylglycerophosphate (didodecanoyl, n-C12:0) | cytosol | 2.7.8.5 | SMA_RS10405 | -
phosphatidylglycerol phosphate phosphatase (n-C14:0) | H2O + Phosphatidylglycerophosphate (didodecanoyl, n-C12:0) -> Phosphatidylglycerol (didodecanoyl, n-C12:0) + phosphate | cytosol | 3.1.3.27 | SMA_RS11130 | -
diacylglycerol kinase (n-C14:0) | 1,2-Diacyl-sn-glycerol (ditetradecanoyl, n-C14:0) + ATP -> ADP + H+ + 1,2-ditetradecanoyl-sn-glycerol 3-phosphate | cytosol | 2.7.1.107 | SMA_RS07815 | -
diacylglycerol kinase (n-C14:1) | 1,2-Diacyl-sn-glycerol (ditetradec-7-enoyl, n-C14:1) + ATP -> ADP + H+ + 1,2-ditetradec-7-enoyl-sn-glycerol 3-phosphate | cytosol | 2.7.1.107 | SMA_RS07815 | -
CDP-diacylglycerol synthetase (n-C14:1) | CTP + H+ + 1,2-ditetradec-7-enoyl-sn-glycerol 3-phosphate -> CDP-1,2-ditetradec-7-enoylglycerol + Diphosphate | cytosol | 2.7.7.41 | SMA_RS01340 | -
Phosphatidylglycerol synthase (n-C14:1) | CDP-1,2-ditetradec-7-enoylglycerol + Glycerol 3-phosphate -> CMP + H+ + Phosphatidylglycerophosphate (ditetradec-7-enoyl, n-C14:1) | cytosol | 2.7.8.5 | SMA_RS10405 | -
phosphatidylglycerol phosphate phosphatase (n-C14:1) | H2O + Phosphatidylglycerophosphate (ditetradec-7-enoyl, n-C14:1) -> Phosphatidylglycerol (ditetradec-7-enoyl, n-C14:1) + phosphate | cytosol | 3.1.3.27 | SMA_RS11130 | -
diacylglycerol kinase (n-C16:0) | 1,2-Diacyl-sn-glycerol (dihexadecanoyl, n-C16:0) + ATP -> ADP + H+ + 1,2-dihexadecanoyl-sn-glycerol 3-phosphate | cytosol | 2.7.1.107 | SMA_RS07815 | -
diacylglycerol kinase (n-C16:1) | 1,2-Diacyl-sn-glycerol (dihexadec-9-enoyl, n-C16:1) + ATP -> ADP + H+ + 1,2-dihexadec-9-enoyl-sn-glycerol 3-phosphate | cytosol | 2.7.1.107 | SMA_RS07815 | -
CDP-diacylglycerol synthetase (n-C16:1) | CTP + H+ + 1,2-dihexadec-9-enoyl-sn-glycerol 3-phosphate -> CDP-1,2-dihexadec-9-enoylglycerol + Diphosphate | cytosol | 2.7.7.41 | SMA_RS01340 | -
Phosphatidylglycerol synthase (n-C16:1) | CDP-1,2-dihexadec-9-enoylglycerol + Glycerol 3-phosphate -> CMP + H+ + Phosphatidylglycerophosphate (dihexadec-9-enoyl, n-C16:1) | cytosol | 2.7.8.5 | SMA_RS10405 | -
phosphatidylglycerol phosphate phosphatase (n-C16:1) | H2O + Phosphatidylglycerophosphate (dihexadec-9-enoyl, n-C16:1) -> Phosphatidylglycerol (dihexadec-9-enoyl, n-C16:1) + phosphate | cytosol | 3.1.3.27 | SMA_RS11130 | -
diacylglycerol kinase (n-C18:0) | 1,2-Diacyl-sn-glycerol (dioctadecanoyl, n-C18:0) + ATP -> ADP + H+ + 1,2-dioctadecanoyl-sn-glycerol 3-phosphate | cytosol | 2.7.1.107 | SMA_RS07815 | -
diacylglycerol kinase (n-C18:1) | 1,2-Diacyl-sn-glycerol (dioctadec-11-enoyl, n-C18:1) + ATP -> ADP + H+ + 1,2-dioctadec-11-enoyl-sn-glycerol 3-phosphate | cytosol | 2.7.1.107 | SMA_RS07815 | -
CDP-diacylglycerol synthetase (n-C18:1) | CTP + H+ + 1,2-dioctadec-11-enoyl-sn-glycerol 3-phosphate -> CDP-1,2-dioctadec-11-enoylglycerol + Diphosphate | cytosol | 2.7.7.41 | SMA_RS01340 | -
Phosphatidylglycerol synthase (n-C18:1) | CDP-1,2-dioctadec-11-enoylglycerol + Glycerol 3-phosphate -> CMP + H+ + Phosphatidylglycerophosphate (dioctadec-11-enoyl, n-C18:1) | cytosol | 2.7.8.5 | SMA_RS10405 | -
phosphatidylglycerol phosphate phosphatase (n-C18:1) | H2O + Phosphatidylglycerophosphate (dioctadec-11-enoyl, n-C18:1) -> Phosphatidylglycerol (dioctadec-11-enoyl, n-C18:1) + phosphate | cytosol | 3.1.3.27 | SMA_RS11130 | -
Glycerophosphodiester Phosphodiesterase (Glycerophosphocholine) | sn-Glycero-3-phosphocholine + H2O -> Choline + Glycerol 3-phosphate + H+ | cytosol | 3.1.4.2, 3.1.4.46 | SMA_RS08705 | -
glycerol-3-phosphate acyltransferase (C12:0) | Dodecanoyl-ACP (n-C12:0ACP) + Glycerol 3-phosphate -> 1-acyl-sn-glycerol 3-phosphate(2-) + acyl carrier protein | cytosol | 2.3.1.15 | SMA_RS04500 and SMA_RS00230 | -
1-tetradecanoyl-sn-glycerol 3-phosphate O-acyltransferase (n-C12:0) | 1-acyl-sn-glycerol 3-phosphate(2-) + Dodecanoyl-ACP (n-C12:0ACP) -> acyl carrier protein + 1,2-didodecanoyl-sn-glycerol 3-phosphate | cytosol | 2.3.1.51 | SMA_RS03295 | -
glycerol-3-phosphate acyltransferase (C14:0) | Glycerol 3-phosphate + Myristoyl-ACP (n-C14:0ACP) -> 1-tetradecanoyl-sn-glycerol 3-phosphate + acyl carrier protein | cytosol | 2.3.1.15 | SMA_RS04500 and SMA_RS00230 | -
1-tetradecanoyl-sn-glycerol 3-phosphate O-acyltransferase (n-C14:0) | 1-tetradecanoyl-sn-glycerol 3-phosphate + Myristoyl-ACP (n-C14:0ACP) -> acyl carrier protein + 1,2-ditetradecanoyl-sn-glycerol 3-phosphate | cytosol | 2.3.1.51 | SMA_RS03295 | -
glycerol-3-phosphate acyltransferase (C14:1) | Glycerol 3-phosphate + cis-tetradec-7-enoyl-[acyl-carrier protein] (n-C14:1) -> 1-tetradec-7-enoyl-sn-glycerol 3-phosphate + acyl carrier protein | cytosol | 2.3.1.15 | SMA_RS00230 and SMA_RS04500 | -
1-tetradec-7-enoyl-sn-glycerol 3-phosphate O-acyltransferase (n-C14:1) | 1-tetradec-7-enoyl-sn-glycerol 3-phosphate + cis-tetradec-7-enoyl-[acyl-carrier protein] (n-C14:1) -> acyl carrier protein + 1,2-ditetradec-7-enoyl-sn-glycerol 3-phosphate | cytosol | 2.3.1.51 | SMA_RS03295 | -
glycerol-3-phosphate acyltransferase (C16:0) | Glycerol 3-phosphate + Palmitoyl-ACP (n-C16:0ACP) -> 1-hexadecanoyl-sn-glycerol 3-phosphate + acyl carrier protein | cytosol | 2.3.1.15 | SMA_RS04500 and SMA_RS00230 | -
1-hexadecanoyl-sn-glycerol 3-phosphate O-acyltransferase (n-C16:0) | 1-hexadecanoyl-sn-glycerol 3-phosphate + Palmitoyl-ACP (n-C16:0ACP) -> acyl carrier protein + 1,2-dihexadecanoyl-sn-glycerol 3-phosphate | cytosol | 2.3.1.51 | SMA_RS03295 | -
glycerol-3-phosphate acyltransferase (C16:1) | Glycerol 3-phosphate + cis-hexadec-9-enoyl-[acyl-carrier protein] (n-C16:1) -> 1-hexadec-9-enoyl-sn-glycerol 3-phosphate + acyl carrier protein | cytosol | 2.3.1.15 | SMA_RS04500 and SMA_RS00230 | -
1-hexadec-7-enoyl-sn-glycerol 3-phosphate O-acyltransferase (n-C16:1) | 1-hexadec-9-enoyl-sn-glycerol 3-phosphate + cis-hexadec-9-enoyl-[acyl-carrier protein] (n-C16:1) -> acyl carrier protein + 1,2-dihexadec-9-enoyl-sn-glycerol 3-phosphate | cytosol | 2.3.1.51 | SMA_RS03295 | -
glycerol-3-phosphate acyltransferase (C18:0) | Glycerol 3-phosphate + Octadecanoyl-ACP (n-C18:0ACP) -> 1-octadecanoyl-sn-glycerol 3-phosphate + acyl carrier protein | cytosol | 2.3.1.15 | SMA_RS04500 and SMA_RS00230 | -
1-octadecanoyl-sn-glycerol 3-phosphate O-acyltransferase (n-C18:0) | 1-octadecanoyl-sn-glycerol 3-phosphate + Octadecanoyl-ACP (n-C18:0ACP) -> acyl carrier protein + 1,2-dioctadecanoyl-sn-glycerol 3-phosphate | cytosol | 2.3.1.51 | SMA_RS03295 | -
glycerol-3-phosphate acyltransferase (C18:1) | Glycerol 3-phosphate + cis-octadec-11-enoyl-[acyl-carrier protein] (n-C18:1) -> 1-octadec-11-enoyl-sn-glycerol 3-phosphate + acyl carrier protein | cytosol | 2.3.1.15 | SMA_RS00230 and SMA_RS04500 | -
1-octadec-7-enoyl-sn-glycerol 3-phosphate O-acyltransferase (n-C18:1) | 1-octadec-11-enoyl-sn-glycerol 3-phosphate + cis-octadec-11-enoyl-[acyl-carrier protein] (n-C18:1) -> acyl carrier protein + 1,2-dioctadec-11-enoyl-sn-glycerol 3-phosphate | cytosol | 2.3.1.51 | SMA_RS03295 | -
glycerol-3-phosphate cytidylyltransferase | CTP + Glycerol 3-phosphate + H+ -> CDPglycerol + Diphosphate | cytosol | 2.7.7.39 | - | -
Glycerol-3-Phosphate Dehydrogenase (NAD) | Glycerol 3-phosphate + NAD+ <-> Dihydroxyacetone phosphate + H+ + NADH | cytosol | 1.1.1.94 | SMA_RS09885 | -
glycerol-3-phosphate dehydrogenase (NADP) | Glycerol 3-phosphate + NADP+ -> Dihydroxyacetone phosphate + H+ + NADPH | cytosol | 1.1.1.94 | SMA_RS09885 | -
Glycerophosphodiester phosphodiesterase (Glycerophosphoethanolamine) | sn-Glycero-3-phosphoethanolamine + H2O -> Ethanolamine + Glycerol 3-phosphate + H+ | cytosol | 3.1.4.46 | SMA_RS08705 | -
Glycerophosphodiester phosphodiesterase (Glycerophosphoglycerol) | Glycerophosphoglycerol + H2O -> Glycerol 3-phosphate + Glycerol + H+ | cytosol | 3.1.4.46 | SMA_RS08705 | -
anteisoheptadecanoyl-Diacylglycerol kinase | 1,2-Dianteisoheptadecanoyl-sn-glycerol + ATP -> ADP + H+ + 1,2-dianteisoheptadecanoyl-sn-glycerol 3-phosphate (14-methyl-hexadecanoyl, anteiso-C17) | cytosol | 2.7.1.107 | SMA_RS07815 | -
anteisopentadecanoyl-Diacylglycerol kinase | 1,2-Dianteisopentadecanoyl-sn-glycerol + ATP -> ADP + H+ + 1,2-dianteisopentadecanoyl-sn-glycerol 3-phosphate (12-methyl-tetradecanoyl, anteiso-C15) | cytosol | 2.7.1.107 | SMA_RS07815 | -
isoheptadecanoyl-Diacylglycerol kinase | 1,2-Diisoheptadecanoyl-sn-glycerol + ATP -> ADP + H+ + 1,2-diisoheptadecanoyl-sn-glycerol 3-phosphate (15-methyl-hexadecanoyl, iso-C17) | cytosol | 2.7.1.107 | SMA_RS07815 | -
isohexadecanoyl-Diacylglycerol kinase | 1,2-Diisohexadecanoyl-sn-glycerol + ATP -> ADP + H+ + 1,2-diisohexadecanoyl-sn-glycerol 3-phosphate (14-methyl-pentadecanoyl, iso-C16) | cytosol | 2.7.1.107 | SMA_RS07815 | -
isopentadecanoyl-Diacylglycerol kinase | 1,2-Diisopentadecanoyl-sn-glycerol + ATP -> ADP + H+ + 1,2-diisopentadecanoyl-sn-glycerol 3-phosphate (13-methyl-tetradecanoyl, iso-C15) | cytosol | 2.7.1.107 | SMA_RS07815 | -
isotetradecanoyl-Diacylglycerol kinase | 1,2-Diisotetradecanoyl-sn-glycerol + ATP -> ADP + H+ + 1,2-diisotetradecanoyl-sn-glycerol 3-phosphate (12-methyl-tridecanoyl, iso-C14) | cytosol | 2.7.1.107 | SMA_RS07815 | -